Tetrahydrofolate interconversion in Posidoniimonas polymericola

Class: One-carbon metabolism. Proteins placed by automatic annotation (unreviewed entries).

Member: glycine hydroxymethyltransferase (EC 2.1.2.1). Genes: glyA (Pla123a_04810, A0A5C5ZE90)
  (6R)-5,10-methylene-5,6,7,8-tetrahydrofolate + glycine + H2O = (6S)-5,6,7,8-tetrahydrofolate + L-serine [RHEA:15481]
Member: methylenetetrahydrofolate reductase (NADH) (EC 1.5.1.54); methylenetetrahydrofolate reductase [NAD(P)H] (EC 1.5.1.20). Genes: metF (Pla123a_22320, A0A5C5YS61)
  (6S)-5-methyl-5,6,7,8-tetrahydrofolate + NAD(+) = (6R)-5,10-methylene-5,6,7,8-tetrahydrofolate + NADH + H(+) [RHEA:19821]
Member: methylenetetrahydrofolate dehydrogenase (NADP(+)) (EC 1.5.1.5); methenyltetrahydrofolate cyclohydrolase (EC 3.5.4.9). Genes: folD (Pla123a_39310, A0A5C5YGQ2)
  (6R)-5,10-methylene-5,6,7,8-tetrahydrofolate + NADP(+) = (6R)-5,10-methenyltetrahydrofolate + NADPH [RHEA:22812]
  (6R)-5,10-methenyltetrahydrofolate + H2O = (6R)-10-formyltetrahydrofolate + H(+) [RHEA:23700]
